Organism: Microbotryum lychnidis-dioicae p1A1 Lamole. Proteins placed by automatic annotation (unreviewed entries).

Sub-pathway: acetoacetate from (S)-3-hydroxy-3-methylglutaryl-CoA
Step 1 of 1: hydroxymethylglutaryl-CoA lyase (EC 4.1.3.4). Genes: MVLG_05456 (U5HEB1)
  (3S)-3-hydroxy-3-methylglutaryl-CoA = acetoacetate + acetyl-CoA [RHEA:24404]

Pathway: (S)-3-hydroxy-3-methylglutaryl-CoA degradation (metabolic intermediate metabolism) in Microbotryum lychnidis-dioicae p1A1 Lamole.
